A KEGG organism pathway
Organism: Strawberry lethal yellows phytoplasma (CPA) (Prokaryotes > Bacteria > Mycoplasmatota > Phytoplasma)
Derived from the reference map by orthology, which does not show that the pathway is active here.

Genes
  ung (SLY_0310): Uracil-DNA glycosylase [K03648; EC 3.2.2.27]
  mutM (SLY_1065): Formamidopyrimidine-DNA glycosylase [K10563; EC 3.2.2.23, 4.2.99.18]
  nfo (SLY_0233): putative endonuclease IV [K01151; EC 3.1.21.2]
  ligA (SLY_0677): DNA ligase [K01972; EC 6.5.1.2]

This pathway is Base excision repair - Strawberry lethal yellows phytoplasma (CPA).
KEGG pathway nzs03410
Class: Genetic Information Processing > Replication and repair

Base excision repair (BER) is the predominant DNA damage repair pathway for the processing of small base lesions, derived from oxidation and alkylation damages. BER is normally defined as DNA repair initiated by lesion-specific DNA glycosylases and completed by either of the two sub-pathways: short-patch BER where only one nucleotide is replaced and long-patch BER where 2-13 nucleotides are replaced. Each sub-pathway of BER relies on the formation of protein complexes that assemble at the site of the DNA lesion and facilitate repair in a coordinated fashion. This process of complex formation appears to provide an increase in specificity and efficiency to the BER pathway, thereby facilitating the maintenance of genome integrity by preventing the accumulation of highly toxic repair intermediates.
